EMBL GEMs Halomonas jeotgali Hwa: Alanine and Aspartate Metabolism
Organism: Halomonas jeotgali Hwa
7 reactions and 7 genes.
The model file names no subsystems; reactions are grouped by the subsystem or pathway that their identifiers have in BiGG, VMH, KEGG or MetaCyc, so a group may be only a fragment of its pathway.

reaction | equation | compartment | EC | gene rule | PMID
Alanine racemase | L-Alanine <-> D-Alanine | cytosol | 5.1.1.1 | WP_017430992.1 | -
L-alanine transaminase | 2-Oxoglutarate + L-Alanine <-> L-Glutamate + Pyruvate | cytosol | 2.6.1.2 | WP_017429904.1 | -
Aspartate transaminase | 2-Oxoglutarate + L-Aspartate <-> L-Glutamate + Oxaloacetate | cytosol | 2.6.1.1 | WP_017430202.1 or WP_017431390.1 | -
Aspartate semialdehyde dehydrogenase  irreversible | 4-Phospho-L-aspartate + H+ + NADPH -> L-Aspartate 4-semialdehyde + NADP+ + Phosphate | cytosol | 1.2.1.11 | WP_017430187.1 | -
L-asparaginase | L-Asparagine + H2O -> L-Aspartate + Ammonium | cytosol | 3.5.1.38 | WP_017430452.1 | -
L-aspartate oxidase | L-Aspartate + H2O + O2 -> Hydrogen peroxide + Ammonium + Oxaloacetate | cytosol | 1.4.3.2 | WP_017430012.1 | -
L-asparaginase | L-Asparagine + H2O -> L-Aspartate + Ammonium | periplasm | 3.5.1.38 | WP_017430452.1 | -